DTDP-L-rhamnose biosynthesis in Desulfocicer vacuolatum DSM 3385

Class: Carbohydrate biosynthesis. Proteins placed by automatic annotation (unreviewed entries).

Member: dTDP-4-dehydrorhamnose 3,5-epimerase (EC 5.1.3.13). Genes: SAMN02746065_105109 (A0A1W2AIN9)
  dTDP-4-dehydro-6-deoxy-alpha-D-glucose = dTDP-4-dehydro-beta-L-rhamnose [RHEA:16969]
Member: dTDP-4-dehydrorhamnose reductase (EC 1.1.1.133). Genes: SAMN02746065_10513 (A0A1W2AFF8)
  dTDP-beta-L-rhamnose + NADP(+) = dTDP-4-dehydro-beta-L-rhamnose + NADPH + H(+) [RHEA:21796]
